Chondroitin sulfate biosynthesis in Serinus canaria

Class: Glycan metabolism. Proteins placed by automatic annotation (unreviewed entries).

Member: protein xylosyltransferase (EC 2.4.2.26). Genes: XYLT2 (A0A8C9KVQ4), XYLT1 (A0A8C9NB10)
  L-seryl-[protein] + UDP-alpha-D-xylose = 3-O-(beta-D-xylosyl)-L-seryl-[protein] + UDP + H(+) [RHEA:50192]
